Organism: Clostridium cadaveris. Proteins placed by automatic annotation (unreviewed entries).

Sub-pathway: ppGpp from GTP
Step 1 of 2: GTP diphosphokinase (EC 2.7.6.5). Genes: SAMN04487885_11631 (A0A1I2MWF1)
  GTP + ATP = guanosine 3'-diphosphate 5'-triphosphate + AMP [RHEA:22088]

Not placed at a step:
Other members. Genes: SAMN04487885_105107 (A0A1I2KIM3), SAMN04487885_12626 (A0A1I2PCA5)

Pathway: ppGpp biosynthesis (purine metabolism) in Clostridium cadaveris.
